Two-component system - Macrococcoides bohemicum
KEGG pathway mboe02020
Organism: Macrococcoides bohemicum (Prokaryotes > Bacteria > Bacilli > Macrococcoides)
The steps and any description are KEGG's general ones. This genome's genes are matched to them by orthology.
Class: Environmental Information Processing > Signal transduction

## Interactions and regulation (reference wiring, genes placed by orthology)
* Key: -> activation, -| inhibition, => induced expression, =| repressed expression, --- binding, -+- dissociation, ..> indirect effect, -/- lost interaction, ... state change.
* Orthophosphate is linked to HT586_08660 [phoR] (relation type not given)
* HT586_08660 [phoR] -> HT586_08665 [phoB1] (phosphorylation)
* HT586_08665 [phoB1] => HT586_03870 [ALP]
* HT586_02270 [desK] -> HT586_02275 [desR] (phosphorylation)
* HT586_02275 [desR] => HT586_01410 [FAD6]
* HT586_10075 [vraS] -> HT586_10070 [vraR] (phosphorylation)
* Oxygen is linked to HT586_07280 [resE] (relation type not given)
* HT586_07280 [resE] -> HT586_07285 [resD] (phosphorylation)
* HT586_07285 [resD] => HT586_05020 [COX15]
* walK -> HT586_00120 [vicR] (phosphorylation)
* Bacitracin is linked to the complex of HT586_02145 [braE] + HT586_02140 [braD] (relation type not given)
* HT586_06765 [arlS] -> HT586_06770 [arlR] (phosphorylation)
* HT586_04575 [kinD] -> HT586_11030 [spo0F]; HT586_07535 [spo0A] (phosphorylation)
* HT586_01175 [lytS] -> HT586_01180 [lytT] (phosphorylation)
* HT586_01180 [lytT] => lrgA; lrgB
* D-Glucose 6-phosphate is linked to the complex of HT586_02675 [hptA] + HT586_02680 [hptS] (relation type not given)
* HT586_02680 [hptS] -> HT586_02685 [hptR] (phosphorylation)
* HT586_02685 [hptR] => uhpT
* HT586_02145 [braE] -> HT586_02135 [braS]
* HT586_02135 [braS] -> HT586_02130 [braR] (phosphorylation)
* HT586_02130 [braR] => HT586_02140 [braD]; HT586_02145 [braE]

## Genes
* HT586_08660: GHKL domain-containing protein [K07636; EC 2.7.13.3]
* HT586_08665: response regulator transcription factor [K07658]
* HT586_03870: alkaline phosphatase [K01077; EC 3.1.3.1]
* HT586_07740: PstS family phosphate ABC transporter substrate-binding protein [K02040]
* HT586_04555: serine protease [K04771; EC 3.4.21.107]
* HT586_08870: trypsin-like peptidase domain-containing protein [K04771; EC 3.4.21.107]
* HT586_07280: HAMP domain-containing protein [K07651; EC 2.7.13.3]
* HT586_07285: response regulator transcription factor [K07775]
* HT586_05020: heme A synthase [K02259; EC 1.17.99.9]
* walK (HT586_00125): cell wall metabolism sensor histidine kinase WalK [K07652; EC 2.7.13.3]
* HT586_00120: response regulator transcription factor [K07668]
* dnaA (HT586_00005): chromosomal replication initiator protein DnaA [K02313]
* HT586_02145: ABC transporter permease [K19084]
* HT586_02140: ABC transporter ATP-binding protein [K19083]
* HT586_02135: sensor histidine kinase [K19081; EC 2.7.13.3]
* HT586_02130: response regulator transcription factor [K19082]
* mprF (HT586_06440): bifunctional lysylphosphatidylglycerol flippase/synthetase MprF [K14205; EC 2.3.2.3]
* HT586_00630: M15 family metallopeptidase [K07260; EC 3.4.17.14]
* HT586_10235: M15 family metallopeptidase [K07260; EC 3.4.17.14]
* HT586_10240: D-alanyl-D-alanine carboxypeptidase family protein [K07260; EC 3.4.17.14]
* HT586_06765: HAMP domain-containing sensor histidine kinase [K18940; EC 2.7.13.3]
* HT586_06770: response regulator transcription factor [K18941]
* HT586_04175: kinase [K06347]
* HT586_04575: ATP-binding protein [K13532; EC 2.7.13.3]
* HT586_11030: response regulator [K02490]
* HT586_07535: response regulator [K07699]
* HT586_01175: sensor histidine kinase [K07704; EC 2.7.13.3]
* HT586_01180: DNA-binding response regulator [K07705]
* lrgA (HT586_01185): antiholin-like murein hydrolase modulator LrgA [K05338]
* lrgB (HT586_01190): antiholin-like protein LrgB [K05339]
* uhpT (HT586_02700): hexose-6-phosphate:phosphate antiporter [K07784]
* HT586_10370: ATP-binding protein [K07680; EC 2.7.13.3]
* HT586_02270: sensor histidine kinase [K07778; EC 2.7.13.3]
* HT586_02275: response regulator transcription factor [K07693]
* HT586_01410: fatty acid desaturase [K10255; EC 1.14.19.23, 1.14.19.45]
* HT586_10075: sensor histidine kinase [K07681; EC 2.7.13.3]
* HT586_10070: response regulator transcription factor [K07694]
* HT586_10080: cell wall-active antibiotics response protein [K11622]
* glnA (HT586_06160): type I glutamate--ammonia ligase [K01915; EC 6.3.1.2]
* HT586_02675: substrate-binding domain-containing protein [K25211]
* HT586_02680: histidine kinase [K25212; EC 2.7.13.3]
* HT586_02685: response regulator [K25213]
* HT586_04870: cytochrome ubiquinol oxidase subunit I [K00425; EC 7.1.1.7]
* HT586_04875: cytochrome d ubiquinol oxidase subunit II [K00426; EC 7.1.1.7]
* wecB (HT586_10950): UDP-N-acetylglucosamine 2-epimerase (non-hydrolyzing) [K01791; EC 5.1.3.14]
* HT586_04675: nucleotide sugar dehydrogenase [K02472; EC 1.1.1.336]
